One subsystem of EMBL GEMs Clostridium frigidicarnis DSM 12271, a genome-scale metabolic model of Clostridium frigidicarnis DSM 12271: 31 reactions and 23 genes.
The model file names no subsystems; reactions are grouped by the subsystem or pathway that their identifiers have in BiGG, VMH, KEGG or MetaCyc, so a group may be only a fragment of its pathway.

1. Acetoacetate transport via proton symport
   Acetoacetate [extracellular space] + H+ [extracellular space] <=> Acetoacetate [cytosol] + H+ [cytosol]

2. Acetaldehyde reversible transport
   Acetaldehyde [extracellular space] <=> Acetaldehyde [cytosol]
   Genes: none (spontaneous)

3. L alanine reversible transport via proton symport
   L-Alanine [extracellular space] + H+ [extracellular space] <=> L-Alanine [cytosol] + H+ [cytosol]
   Genes: WP_090039025.1 or WP_090042998.1

4. L arganine reversible transport via proton symport
   L-Arginine [extracellular space] + H+ [extracellular space] => L-Arginine [cytosol] + H+ [cytosol]
   Genes: WP_090041722.1

5. Benzoate transport (diffusion)
   Benzoate [extracellular space] <=> Benzoate [cytosol]
   Genes: none (spontaneous)

6. Lysine/Cadaverine antiporter
   1,5-Diaminopentane [cytosol] + H+ [extracellular space] + L-Lysine [extracellular space] => H+ [cytosol] + L-Lysine [cytosol] + 1,5-Diaminopentane [extracellular space]

7. CO2 transporter via diffusion
   CO2 [extracellular space] <=> CO2 [cytosol]
   Genes: none (spontaneous)

8. Deoxyadenosine transport in via proton symport
   Deoxyadenosine [extracellular space] + H+ [extracellular space] => Deoxyadenosine [cytosol] + H+ [cytosol]
   Genes: WP_090039618.1

9. Deoxycytidine transport in via proton symport
   Deoxycytidine [extracellular space] + H+ [extracellular space] => Deoxycytidine [cytosol] + H+ [cytosol]
   Genes: WP_090039617.1 or WP_090039618.1

10. D lactate transport via proton symport
   H+ [extracellular space] + D-Lactate [extracellular space] <=> H+ [cytosol] + D-Lactate [cytosol]

11. Deoxyribose transport via ABC system
   ATP [cytosol] + H2O [cytosol] + Deoxyribose [extracellular space] => ADP [cytosol] + H+ [cytosol] + Phosphate [cytosol] + Deoxyribose [cytosol]
   Genes: WP_090039709.1 and WP_090039711.1 and WP_090039713.1 and WP_090039715.1

12. Deoxyuridine transport in via proton symport
   Deoxyuridine [extracellular space] + H+ [extracellular space] => Deoxyuridine [cytosol] + H+ [cytosol]
   Genes: WP_090039618.1

13. Glycolate transport via proton symport, reversible
   Glycolate [extracellular space] + H+ [extracellular space] <=> Glycolate [cytosol] + H+ [cytosol]

14. Glycerol transport via channel
   Glycerol [cytosol] <=> Glycerol [extracellular space]
   Genes: WP_090040484.1

15. Guanine reversible transport via proton symport
   Guanine [extracellular space] + H+ [extracellular space] => Guanine [cytosol] + H+ [cytosol]
   Genes: WP_090038848.1 or WP_090042093.1

16. H2O transport via diffusion
   H2O [extracellular space] <=> H2O [cytosol]
   Genes: none (spontaneous)

17. H2St
   Hydrogen sulfide [extracellular space] <=> Hydrogen sulfide [cytosol]
   Genes: none (spontaneous)

18. Hypoxanthine reversible transport via proton symport
   H+ [extracellular space] + Hypoxanthine [extracellular space] => H+ [cytosol] + Hypoxanthine [cytosol]
   Genes: WP_090038848.1 or WP_090042093.1

19. Potassium reversible transport  via proton symport
   H+ [extracellular space] + Potassium [extracellular space] => H+ [cytosol] + Potassium [cytosol]
   Genes: WP_090039269.1 or (WP_090039269.1 and WP_090039271.1)

20. L lysine reversible transport via proton symport
   H+ [extracellular space] + L-Lysine [extracellular space] => H+ [cytosol] + L-Lysine [cytosol]
   Genes: WP_090041063.1

21. Sodium proton antiporter  HNA is 11
   Sodium [cytosol] + H+ [extracellular space] => H+ [cytosol] + Sodium [extracellular space]
   Genes: WP_090041438.1 or WP_090042870.1 or WP_090043221.1

22. Sodium proton antiporter (H:NA is 1.5)
   2 Sodium [cytosol] + 3 H+ [extracellular space] => 3 H+ [cytosol] + 2 Sodium [extracellular space]
   Genes: WP_090042963.1

23. Ammonia reversible transport
   Ammonium [extracellular space] <=> Ammonium [cytosol]
   Genes: none (spontaneous)

24. NO transport (diffusion)
   Nitric oxide [extracellular space] <=> Nitric oxide [cytosol]

25. O2 transport  diffusion
   O2 [extracellular space] <=> O2 [cytosol]
   Genes: none (spontaneous)

26. Phosphate reversible transport via symport
   H+ [extracellular space] + Phosphate [extracellular space] <=> H+ [cytosol] + Phosphate [cytosol]
   Genes: WP_090039098.1

27. Putrescine/ornithine antiporter
   Ornithine [cytosol] + Putrescine [extracellular space] <=> Putrescine [cytosol] + Ornithine [extracellular space]
   Genes: WP_090042005.1

28. L-serine via sodium symport
   Sodium [extracellular space] + L-Serine [extracellular space] => Sodium [cytosol] + L-Serine [cytosol]
   Genes: WP_090041184.1

29. Succinate transport via proton symport
   H+ [extracellular space] + Succinate [extracellular space] <=> H+ [cytosol] + Succinate [cytosol]
   Genes: WP_090042295.1

30. L-threonine  via sodium symport
   Sodium [extracellular space] + L-Threonine [extracellular space] => Sodium [cytosol] + L-Threonine [cytosol]
   Genes: WP_090041184.1

31. Uridine transport in via proton symport
   H+ [extracellular space] + Uridine [extracellular space] => H+ [cytosol] + Uridine [cytosol]
   Genes: WP_090039617.1 or WP_090039618.1

Genes: WP_090039025.1, WP_090042998.1, WP_090041722.1, WP_090039618.1, WP_090039617.1, WP_090039709.1, WP_090039711.1, WP_090039713.1, WP_090039715.1, WP_090040484.1, WP_090038848.1, WP_090042093.1, WP_090039269.1, WP_090039271.1, WP_090041063.1, WP_090041438.1, WP_090042870.1, WP_090043221.1, WP_090042963.1, WP_090039098.1, WP_090042005.1, WP_090041184.1, WP_090042295.1

Subsystem: Transport, extracellular